Methylglyoxal degradation in Thiocapsa marina 5811

Class: Secondary metabolite metabolism. Proteins placed by automatic annotation (unreviewed entries).

Sub-pathway: (R)-lactate from methylglyoxal
Step 2 of 2: hydroxyacylglutathione hydrolase (EC 3.1.2.6). Genes: gloB (ThimaDRAFT_2322, F9UBM0)
  an S-(2-hydroxyacyl)glutathione + H2O = a 2-hydroxy carboxylate + glutathione + H(+) [RHEA:21864]
